A KEGG organism pathway
Organism: Aeoliella fuhlenseeensis SH292
Projected from a reference pathway through KEGG orthologs, so not all of it need apply to this organism.
Only part of this genome's gene assignments is listed here.

Reactions:
D-Glyceraldehyde 3-phosphate <=> Glycerone phosphate (R01015, EC 5.3.1.1). Catalysed by triosephosphate isomerase (TIM): tpiA (SH292x_002997).

This pathway is Carbon fixation in photosynthetic organisms - Aeoliella fuhlenseeensis SH292.
KEGG pathway aek00710
Class: Metabolism > Energy metabolism
